Isopentenyl diphosphate biosynthesis via DXP pathway in Flavimobilis marinus

Class: Isoprenoid biosynthesis. Proteins placed by automatic annotation (unreviewed entries).

Sub-pathway: isopentenyl diphosphate from 1-deoxy-D-xylulose 5-phosphate
Step 1 of 6: 1-deoxy-D-xylulose-5-phosphate reductoisomerase (EC 1.1.1.267). Genes: dxr (SAMN04488035_0885, A0A1I2E5J4)
  2-C-methyl-D-erythritol 4-phosphate + NADP(+) = 1-deoxy-D-xylulose 5-phosphate + NADPH + H(+) [RHEA:13717]
Step 2 of 6: 2-C-methyl-D-erythritol 4-phosphate cytidylyltransferase (EC 2.7.7.60). Genes: ispD (SAMN04488035_1971, A0A1I2GUV9), ispD (SAMN04488035_2349, A0A1I2HG92)
  2-C-methyl-D-erythritol 4-phosphate + CTP + H(+) = 4-CDP-2-C-methyl-D-erythritol + diphosphate [RHEA:13429]
Step 3 of 6: 4-(cytidine 5'-diphospho)-2-C-methyl-D-erythritol kinase (EC 2.7.1.148). Genes: ispE (SAMN04488035_2695, A0A1I2I7K4)
  4-CDP-2-C-methyl-D-erythritol + ATP = 4-CDP-2-C-methyl-D-erythritol 2-phosphate + ADP + H(+) [RHEA:18437]
Step 4 of 6: 2-C-methyl-D-erythritol 2,4-cyclodiphosphate synthase (EC 4.6.1.12). Genes: ispF (SAMN04488035_1970, A0A1I2GU60)
  4-CDP-2-C-methyl-D-erythritol 2-phosphate = 2-C-methyl-D-erythritol 2,4-cyclic diphosphate + CMP [RHEA:23864]
Step 5 of 6: (E)-4-hydroxy-3-methylbut-2-enyl-diphosphate synthase (flavodoxin) (EC 1.17.7.3). Genes: ispG (SAMN04488035_0887, A0A1I2E5L1)
  (2E)-4-hydroxy-3-methylbut-2-enyl diphosphate + oxidized [flavodoxin] + H2O + 2 H(+) = 2-C-methyl-D-erythritol 2,4-cyclic diphosphate + reduced [flavodoxin] [RHEA:43604]
Step 6 of 6: 4-hydroxy-3-methylbut-2-enyl diphosphate reductase (EC 1.17.7.4). Genes: ispH (SAMN04488035_0600, A0A1I2DL24)
  isopentenyl diphosphate + 2 oxidized [2Fe-2S]-[ferredoxin] + H2O = (2E)-4-hydroxy-3-methylbut-2-enyl diphosphate + 2 reduced [2Fe-2S]-[ferredoxin] + 2 H(+) [RHEA:24488]
  dimethylallyl diphosphate + 2 oxidized [2Fe-2S]-[ferredoxin] + H2O = (2E)-4-hydroxy-3-methylbut-2-enyl diphosphate + 2 reduced [2Fe-2S]-[ferredoxin] + 2 H(+) [RHEA:24825]
